L-alanine degradation via dehydrogenase pathway in Rudanella paleaurantiibacter

Class: Amino-acid degradation. Proteins placed by automatic annotation (unreviewed entries).

Sub-pathway: NH(3) and pyruvate from L-alanine
Step 1 of 1: alanine dehydrogenase (EC 1.4.1.1). Genes: ald (F5984_00310, A0A7J5U5L7)
  L-alanine + NAD(+) + H2O = pyruvate + NH4(+) + NADH + H(+) [RHEA:18405]
